One subsystem of 67827.25 (emmamglass/ProbioticsAndWomensHealth), a genome-scale metabolic model of Citrobacter werkmanii: 4 reactions and 7 genes.
The model file names no subsystems; reactions are grouped by the subsystem or pathway that their identifiers have in BiGG, VMH, KEGG or MetaCyc, so a group may be only a fragment of its pathway.
Gene identifiers with a prefix, such as noa:BKM31_32915, appear to be sequence matches in KEGG and can belong to other species.

- beta-D-Glucosyl-2-coumarinate + H2O <-> 2-Coumarinate + beta-D-Glucose in the cytosol. Beta-D-Glucosyl-2-Coumarinate Glucohydrolase (EC 3.2.1.21), encoded by noa:BKM31_32915 or now:GBF35_11770 or cie:AN232_13190.
- 4-Coumarate + H+ -> 4-Vinylphenol + CO2 in the cytosol. phenylacrylic acid decarboxylase (EC 4.1.1.-), encoded by cfd:CFNIH1_23105 or cfd:CFNIH1_00720 or cfd:CFNIH1_01415.
- Caffeate + H+ -> 3,4-Dihydroxystyrene + CO2 in the cytosol. rxn02415 (EC 4.1.1.-), encoded by cfd:CFNIH1_23105 or cfd:CFNIH1_00720 or cfd:CFNIH1_01415.
- 5-Hydroxyferuloyl-CoA + S-Adenosyl-L-methionine <-> Sinapoyl-CoA + S-Adenosyl-homocysteine + H+ in the cytosol. S-Adenosyl-L-Methionine:Caffeoyl-Coa 3-O-Methyltransferase (EC 2.1.1.104), encoded by cfi:Celf_0311.

Subsystem: Phenylpropanoid biosynthesis